Protein homeostasis > ubiquitin-proteasome system > ubiquitin-fold protein conjugation > ubiquitin conjugation (ubiquitylation) > ubiquitin-ligase E3 activities > U-Box E3 ligase activities
Eragrostis curvula, MapMan bin assignment (PLAZA 5.0)

Identifier: 19.2.2.1.4.2
Parent bin: Protein homeostasis > ubiquitin-proteasome system > ubiquitin-fold protein conjugation > ubiquitin conjugation (ubiquitylation) > ubiquitin-ligase E3 activities
Child terms with annotated genes: Protein homeostasis > ubiquitin-proteasome system > ubiquitin-fold protein conjugation > ubiquitin conjugation (ubiquitylation) > ubiquitin-ligase E3 activities > U-Box E3 ligase activities > group-II ligase (24); Protein homeostasis > ubiquitin-proteasome system > ubiquitin-fold protein conjugation > ubiquitin conjugation (ubiquitylation) > ubiquitin-ligase E3 activities > U-Box E3 ligase activities > group-III ligase (7); Protein homeostasis > ubiquitin-proteasome system > ubiquitin-fold protein conjugation > ubiquitin conjugation (ubiquitylation) > ubiquitin-ligase E3 activities > U-Box E3 ligase activities > bifunctional co-chaperone and E3 ubiquitin ligase (CHIP) (3)

Protein homeostasis > ubiquitin-proteasome system > ubiquitin-fold protein conjugation > ubiquitin conjugation (ubiquitylation) > ubiquitin-ligase E3 activities > U-Box E3 ligase activities > group-II ligase (24):
EJB05_00955, EJB05_03162, EJB05_03175, EJB05_07161, EJB05_10226, EJB05_18059, EJB05_18196, EJB05_18207, EJB05_18818, EJB05_19062, EJB05_19686, EJB05_19844, EJB05_19883, EJB05_21656, EJB05_21662, EJB05_37206, EJB05_38985, EJB05_42903, EJB05_43882, EJB05_44813, EJB05_45253, EJB05_46599, EJB05_55333, EJB05_57031

Protein homeostasis > ubiquitin-proteasome system > ubiquitin-fold protein conjugation > ubiquitin conjugation (ubiquitylation) > ubiquitin-ligase E3 activities > U-Box E3 ligase activities > group-III ligase (7):
EJB05_19569, EJB05_19965, EJB05_38078, EJB05_47766, EJB05_47767, EJB05_50544, EJB05_54648

Protein homeostasis > ubiquitin-proteasome system > ubiquitin-fold protein conjugation > ubiquitin conjugation (ubiquitylation) > ubiquitin-ligase E3 activities > U-Box E3 ligase activities > bifunctional co-chaperone and E3 ubiquitin ligase (CHIP) (3):
EJB05_10172, EJB05_10176, EJB05_34523
